N-acetylmuramate degradation in Brumimicrobium salinarum

Class: Amino-sugar metabolism. Proteins placed by automatic annotation (unreviewed entries).

Member: N-acetylmuramic acid 6-phosphate etherase (EC 4.2.1.126). Genes: murQ (CW751_13275, A0A2I0QZQ8)
  N-acetyl-D-muramate 6-phosphate + H2O = N-acetyl-D-glucosamine 6-phosphate + (R)-lactate [RHEA:26410]
